Organism: Trifolium pratense
Source: MapMan bin assignment (PLAZA 5.0)

Genes assigned to this bin (2):
- TPR.G1672
- TPR.G9131

MapMan bin: RNA processing > organelle machinery > ribonuclease activities > endoribonuclease (CSP41)
Identifier: 16.11.1.5
Parent bin: RNA processing > organelle machinery > ribonuclease activities
